MapMan bin: Coenzyme metabolism > phylloquinone synthesis > 2-succinylbenzoate:CoA ligase
Species: Arabidopsis thaliana
Database: MapMan bin assignment (Mercator4 X4, Ensembl Plants 39)
Identifier: 7.13.3
Parent bin: Coenzyme metabolism > phylloquinone synthesis

Genes assigned to this bin (1):
- AAE14 (acyl-activating enzyme 14)
